A KEGG organism pathway
Organism: Rothia mucilaginosa (Prokaryotes > Bacteria > Actinomycetota > Rothia)
Projected from a reference pathway through KEGG orthologs, so not all of it need apply to this organism.

[Reactions]
* D-Glucose 1-phosphate => UDP-glucose. UTP + D-Glucose 1-phosphate <=> Diphosphate + UDP-glucose (R00289, EC 2.7.7.9). Catalysed by UTP--glucose-1-phosphate uridylyltransferase: RMDY18_05550.
* D-Ribulose 5-phosphate <=> D-Xylulose 5-phosphate (R01529, EC 5.1.3.1). Catalysed by ribulose-phosphate 3-epimerase: RMDY18_07760.

Name of this pathway: Pentose and glucuronate interconversions - Rothia mucilaginosa
KEGG pathway rmu00040
Class: Metabolism > Carbohydrate metabolism
